Urate degradation in Drosophila virilis

Class: Purine metabolism. Proteins placed by automatic annotation (unreviewed entries).

Sub-pathway: (S)-allantoin from urate
Step 1 of 3: factor independent urate hydroxylase (EC 1.7.3.3). Genes: Dvir\Uro (Dvir_GJ10793, B4M6K8), Dvir\GJ26133 (Dvir_GJ26133, A0A0Q9WT76)
  urate + O2 + H2O = 5-hydroxyisourate + H2O2 [RHEA:21368]
